hyperforin and adhyperforin biosynthesis in Saccharina japonica
Subsystem of sjapgem S.japonica carotenoid curated, a genome-scale metabolic model of Saccharina japonica. It holds 3 reactions and 1 gene.

- dimethylallyl diphosphate + phlorisovalerophenone => diphosphate + 4-prenylphlorisovalerophenone + H+ in the cytosol. RXN-7811, encoded by SJ09945.
- dimethylallyl diphosphate + 4-prenylphlorisovalerophenone => diphosphate + deoxyhumulone in the cytosol. RXN-7810, encoded by SJ09945.
- dimethylallyl diphosphate + 4-prenylphlorisobutyrophenone => diphosphate + deoxycohumulone in the cytosol. RXN-7813, encoded by SJ09945.